Organism: Camellia sinensis var. sinensis. Proteins placed by automatic annotation (unreviewed entries).

Other members. Genes: TEA_017875 (A0A4S4DZF4)

Pathway: protein sumoylation (protein modification) in Camellia sinensis var. sinensis.
